NAD(+) biosynthesis in Arthrobacter alpinus

Class: Cofactor biosynthesis. Proteins placed by automatic annotation (unreviewed entries).

Sub-pathway: nicotinate D-ribonucleotide from nicotinate
Step 1 of 1: nicotinate phosphoribosyltransferase (EC 6.3.4.21). Genes: AOC05_10025 (A0A0M4RPT4)
  5-phospho-alpha-D-ribose 1-diphosphate + nicotinate + ATP + H2O = nicotinate beta-D-ribonucleotide + ADP + phosphate + diphosphate [RHEA:36163]

Sub-pathway: quinolinate from L-kynurenine
Step 2 of 3: kynureninase (EC 3.7.1.3). Genes: kynU (AOC05_17085, A0A0M4RR32)
  3-hydroxy-L-kynurenine + H2O = 3-hydroxyanthranilate + L-alanine + H(+) [RHEA:25143]
  L-kynurenine + H2O = anthranilate + L-alanine + H(+) [RHEA:16813]

Sub-pathway: quinolinate from iminoaspartate
Step 1 of 1: quinolinate synthase (EC 2.5.1.72). Genes: nadA (AOC05_09890, A0A0M5LXG0)
  iminosuccinate + dihydroxyacetone phosphate = quinolinate + phosphate + 2 H2O + H(+) [RHEA:25888]

Sub-pathway: nicotinate D-ribonucleotide from quinolinate
Step 1 of 1: nicotinate-nucleotide diphosphorylase (carboxylating) (EC 2.4.2.19). Genes: AOC05_09880 (A0A0M4RBV8)
  nicotinate beta-D-ribonucleotide + CO2 + diphosphate = quinolinate + 5-phospho-alpha-D-ribose 1-diphosphate + 2 H(+) [RHEA:12733]

Sub-pathway: deamido-NAD(+) from nicotinate D-ribonucleotide
Step 1 of 1: nicotinate-nucleotide adenylyltransferase (EC 2.7.7.18). Genes: nadD (AOC05_07950, A0A0M3UG77)
  nicotinate beta-D-ribonucleotide + ATP + H(+) = deamido-NAD(+) + diphosphate [RHEA:22860]

Sub-pathway: NAD(+) from deamido-NAD(+) (ammonia route)
Step 1 of 1: NAD(+) synthase (EC 6.3.1.5). Genes: nadE (AOC05_16770, A0A0M3UGZ3)
  deamido-NAD(+) + NH4(+) + ATP = AMP + diphosphate + NAD(+) + H(+) [RHEA:21188]
